Organism: Secale cereale
Source: MapMan bin assignment (PLAZA 5.0)

Reader (22):
GWHGASIY014862, GWHGASIY017478, GWHGASIY010695, GWHGASIY028662, GWHGASIY039129, GWHGASIY028862, GWHGASIY001394, GWHGASIY039298, GWHGASIY000459, GWHGASIY001390, GWHGASIY028200, GWHGASIY038920, GWHGASIY028663, GWHGASIY014879, GWHGASIY037862, GWHGASIY029142, GWHGASIY000452, GWHGASIY028863, GWHGASIY015741, GWHGASIY028181, GWHGASIY042149, GWHGASIY017471

MapMan bin: RNA processing > RNA modification > mRNA methylation > N6-methyladenosine methylation reading
Identifier: 16.5.8.2
Parent bin: RNA processing > RNA modification > mRNA methylation
Child terms with annotated genes: RNA processing > RNA modification > mRNA methylation > N6-methyladenosine methylation reading > methylation reader (ECT) (22)
